One subsystem of KBase model GCF_000211855.2, a genome-scale metabolic model of Lacinutrix sp. 5H-3-7-4: 8 reactions and 6 genes.
The model file names no subsystems; reactions are grouped by the subsystem or pathway that their identifiers have in BiGG, VMH, KEGG or MetaCyc, so a group may be only a fragment of its pathway.

- 2-Aceto-2-hydroxybutanoate <-> (R)-3-Hydroxy-3-methyl-2-oxopentanoate in the cytosol. (S)-2-Aceto-2-hydroxybutanoate:NADP+ oxidoreductase (isomerizing) (EC 1.1.1.86, 5.4.99.3), encoded by LACAL_RS03120.
- NADP + 2,3-Dihydroxy-3-methylvalerate <-> NADPH + H+ + (R)-3-Hydroxy-3-methyl-2-oxopentanoate in the cytosol. (R)-2,3-Dihydroxy-3-methylpentanoate:NADP+ oxidoreductase (isomerizing) (EC 1.1.1.86), encoded by LACAL_RS03120.
- 3-Isopropylmalate <-> H2O + 2-Isopropylmaleate in the cytosol. 3-Isopropylmalate hydro-lyase (EC 4.2.1.33), encoded by LACAL_RS03030 or LACAL_RS03025 or (LACAL_RS03025 and LACAL_RS03030).
- 2-Isopropylmalate <-> H2O + 2-Isopropylmaleate in the cytosol. 2-Isopropylmalate hydro-lyase (EC 4.2.1.33), encoded by LACAL_RS03030 or LACAL_RS03025 or (LACAL_RS03025 and LACAL_RS03030).
- NAD + 3-Isopropylmalate <-> NADH + H+ + 2-isopropyl-3-oxosuccinate in the cytosol. 3-Isopropylmalate:NAD+ oxidoreductase (EC 1.1.1.85), encoded by LACAL_RS03035.
- H2O + NAD + L-Isoleucine <-> NADH + NH3 + H+ + 3MOP in the cytosol. L-Isoleucine:NAD+ oxidoreductase(deaminating) (EC 1.4.1.9), encoded by LACAL_RS09720.
- 2,3-Dihydroxy-3-methylvalerate -> H2O + 3MOP in the cytosol. (R)-2,3-Dihydroxy-3-methylpentanoate hydro-lyase (EC 4.2.1.9), encoded by LACAL_RS03135.
- NADP + 2,3-Dihydroxy-isovalerate <-> NADPH + H+ + 2-Oxo-3-hydroxyisovalerate in the cytosol. (R)-2,3-Dihydroxy-3-methylbutanoate:NADP+ oxidoreductase (isomerizing) (EC 1.1.1.86), encoded by LACAL_RS03120.

Subsystem: Valine, leucine and isoleucine biosynthesis